# Cell wall organisation > cellulose > cellulose synthase complex (CSC) > CSC trafficking > G-protein-coupled receptor-like regulator (7TM)

Organism: Spirodela polyrhiza
Source: MapMan bin assignment (MapMan store resource 545)

Genes assigned to this bin (4):
spipo16g0024100, spipo17g0045700, spipo1g0059100, spipo6g0068800

Identifier: 21.1.1.3.3
Parent bin: Cell wall organisation > cellulose > cellulose synthase complex (CSC) > CSC trafficking
